L-isoleucine biosynthesis in Thiothrix caldifontis

Class: Amino-acid biosynthesis. Proteins placed by automatic annotation (unreviewed entries).

Sub-pathway: 2-oxobutanoate from L-threonine
Step 1 of 1: threonine ammonia-lyase (EC 4.3.1.19). Genes: ilvA (SAMN05660964_00126, A0A1H3VJP4)
  L-threonine = 2-oxobutanoate + NH4(+) [RHEA:22108]

Sub-pathway: L-isoleucine from 2-oxobutanoate
Step 1 of 4: acetolactate synthase (EC 2.2.1.6). Genes: SAMN05660964_01912 (A0A1H4C8Q2), SAMN05660964_01913 (A0A1H4C8Y0)
  2 pyruvate + H(+) = (2S)-2-acetolactate + CO2 [RHEA:25249]
Step 2 of 4: ketol-acid reductoisomerase (NADP(+)) (EC 1.1.1.86); ketol-acid reductoisomerase [NAD(P)(+)] (EC 1.1.1.383). Genes: ilvC (SAMN05660964_01911, A0A1H4C8R4)
  (2R)-2,3-dihydroxy-3-methylbutanoate + NADP(+) = (2S)-2-acetolactate + NADPH + H(+) [RHEA:22068]
  (2R,3R)-2,3-dihydroxy-3-methylpentanoate + NADP(+) = (S)-2-ethyl-2-hydroxy-3-oxobutanoate + NADPH + H(+) [RHEA:13493]
Step 3 of 4: dihydroxy-acid dehydratase (EC 4.2.1.9). Genes: ilvD (SAMN05660964_02837, A0A1H4F476)
  (2R,3R)-2,3-dihydroxy-3-methylpentanoate = (S)-3-methyl-2-oxopentanoate + H2O [RHEA:27694]
  (2R)-2,3-dihydroxy-3-methylbutanoate = 3-methyl-2-oxobutanoate + H2O [RHEA:24809]
Step 4 of 4: branched-chain-amino-acid transaminase (EC 2.6.1.42). Genes: ilvE (SAMN05660964_00672, A0A1H3XEX5)
  L-leucine + 2-oxoglutarate = 4-methyl-2-oxopentanoate + L-glutamate [RHEA:18321]
  L-valine + 2-oxoglutarate = 3-methyl-2-oxobutanoate + L-glutamate [RHEA:24813]
  L-isoleucine + 2-oxoglutarate = (S)-3-methyl-2-oxopentanoate + L-glutamate [RHEA:24801]
